Valine, leucine and isoleucine degradation in Planomicrobium flavidum S5 TSA 19
Subsystem of EMBL GEMs Planomicrobium flavidum S5 TSA 19, a genome-scale metabolic model of Planomicrobium flavidum S5 TSA 19. It holds 7 reactions and 9 genes.
The model file names no subsystems; reactions are grouped by the subsystem or pathway that their identifiers have in BiGG, VMH, KEGG or MetaCyc, so a group may be only a fragment of its pathway.

1. 3-hydroxyacyl-CoA dehydratase (3-hydroxyisobutyryl-CoA) (mitochondria) (ECOAH12), EC 4.2.1.17
   H2O + 2-Methylprop-2-enoyl-CoA => (S)-3-Hydroxyisobutyryl-CoA  (cytosol)

2. 2 Methylprop 2 enoyl CoA  2 Methylbut 2 enoyl CoA (ECOAH9ir), EC 4.2.1.17
   H2O + Trans-2-Methylbut-2-enoyl-CoA <=> (S)-3-Hydroxy-2-methylbutyryl-CoA  (cytosol)
   Genes: WP_088006594.1 or WP_088008358.1

3. 3 hydroxyacyl CoA dehydrogenase  2 Methylacetoacetyl CoA (HACD9), EC 1.1.1.35
   NAD+ + (S)-3-Hydroxy-2-methylbutyryl-CoA <=> H+ + NADH + 2-Methyl-3-acetoacetyl-CoA  (cytosol)
   Genes: WP_088006506.1

4. 2-Methylacetyl-CoA thiolase (MACCOAT), EC 2.3.1.9
   CoA + 2-Methyl-3-acetoacetyl-CoA => Acetyl-CoA + Propanoyl-CoA  (cytosol)
   Genes: WP_088006507.1 or WP_088007928.1

5. 2-oxoisovalerate dehydrogenase (acylating; 4-methyl-2-oxopentaoate) (OIVD1r), EC 1.2.1.25
   4-Methyl-2-oxopentanoate + CoA + NAD+ => CO2 + NADH + Isovaleryl-CoA  (cytosol)
   Genes: WP_088006388.1 and WP_088006389.1 and WP_088006390.1 and WP_088006391.1

6. 2-oxoisovalerate dehydrogenase (acylating; 3-methyl-2-oxobutanoate) (OIVD2), EC 1.2.1.25
   3-Methyl-2-oxobutanoate + CoA + NAD+ => CO2 + NADH + Isobutyryl-CoA  (cytosol)
   Genes: WP_088006388.1 and WP_088006389.1 and WP_088006390.1 and WP_088006391.1

7. 2-oxoisovalerate dehydrogenase (acylating; 3-methyl-2-oxopentanoate) (OIVD3), EC 1.2.1.25
   (S)-3-Methyl-2-oxopentanoate + CoA + NAD+ => CO2 + NADH + 2-Methylbutanoyl-CoA  (cytosol)
   Genes: WP_088006388.1 and WP_088006389.1 and WP_088006390.1 and WP_088006391.1